Organism: Sorghum bicolor
Source: MapMan bin assignment (PLAZA 5.0)

Genes assigned to this bin (2):
- LOC110431226 (serine/threonine-protein phosphatase 2A 65 kDa regulatory subunit A)
- LOC110431277 (serine/threonine-protein phosphatase 2A 65 kDa regulatory subunit A)

MapMan bin: Protein modification > phosphorylation > protein serine/threonine phosphatase superfamily > PPP Fe-Zn-dependent phosphatase families > PP2A-class  phosphatase complexes > scaffold component A
Identifier: 18.4.25.1.2.1
Parent bin: Protein modification > phosphorylation > protein serine/threonine phosphatase superfamily > PPP Fe-Zn-dependent phosphatase families > PP2A-class  phosphatase complexes
